Organism: Physcomitrium patens
Source: MapMan bin assignment (PLAZA 5.0)

Genes assigned to this bin (1):
- LOC112291288 (phospholipase A I)

MapMan bin: Lipid metabolism > lipid degradation > phospholipase activities > phospholipase A2 activities > phospholipase A2 (pPLA2-I)
Identifier: 5.7.2.2.2
Parent bin: Lipid metabolism > lipid degradation > phospholipase activities > phospholipase A2 activities
